# Coenzyme metabolism > prenylquinone biosynthesis > ubiquinone biosynthesis > hexaprenyldihydroxybenzoate O-methyltransferase (COQ3)

Organism: Aegilops tauschii
Source: MapMan bin assignment (PLAZA 5.0)

Genes assigned to this bin (1):
- AET7Gv20275300

Identifier: 7.8.3.2
Parent bin: Coenzyme metabolism > prenylquinone biosynthesis > ubiquinone biosynthesis
